A KEGG organism pathway
Organism: Odobenus rosmarus divergens (Pacific walrus) (Eukaryotes > Animals > Mammals > Carnivora)
Genes are placed on KEGG's reference pathway by orthology. The organism may not use every step.

Reaction sequence 1:
Step 1: (6Z,9Z,12Z,15Z,18Z,21Z)-Tetracosahexaenoyl-CoA => (2E,6Z,9Z,12Z,15Z,18Z,21Z)-Tetracosaheptaenoyl-CoA. (6Z,9Z,12Z,15Z,18Z,21Z)-Tetracosahexaenoyl-CoA + Oxygen <=> (2E,6Z,9Z,12Z,15Z,18Z,21Z)-Tetracosaheptaenoyl-CoA + Hydrogen peroxide (R07934, EC 1.3.3.6). Catalysed by acyl-CoA oxidase: ACOX3 (101372647), ACOX1 (101380271).
Step 2: (2E,6Z,9Z,12Z,15Z,18Z,21Z)-Tetracosaheptaenoyl-CoA => (3R,6Z,9Z,12Z,15Z,18Z,21Z)-3-Hydroxytetracosahexaenoyl-CoA. (3R,6Z,9Z,12Z,15Z,18Z,21Z)-3-Hydroxytetracosahexaenoyl-CoA <=> (2E,6Z,9Z,12Z,15Z,18Z,21Z)-Tetracosaheptaenoyl-CoA + H2O (R07935, EC 4.2.1.119). Catalysed by (3R)-3-hydroxyacyl-CoA dehydrogenase / 3a,7a,12a-trihydroxy-5b-cholest-24-enoyl-CoA hydratase / enoyl-CoA hydratase 2: HSD17B4 (101385731).
Step 3: (3R,6Z,9Z,12Z,15Z,18Z,21Z)-3-Hydroxytetracosahexaenoyl-CoA => (6Z,9Z,12Z,15Z,18Z,21Z)-3-Oxotetracosahexaenoyl-CoA. (3R,6Z,9Z,12Z,15Z,18Z,21Z)-3-Hydroxytetracosahexaenoyl-CoA + NAD+ <=> (6Z,9Z,12Z,15Z,18Z,21Z)-3-Oxotetracosahexaenoyl-CoA + NADH + H+ (R07936, EC 1.1.1.-). Catalysed by (3R)-3-hydroxyacyl-CoA dehydrogenase / 3a,7a,12a-trihydroxy-5b-cholest-24-enoyl-CoA hydratase / enoyl-CoA hydratase 2: HSD17B4.
Step 4: (6Z,9Z,12Z,15Z,18Z,21Z)-3-Oxotetracosahexaenoyl-CoA => (4Z,7Z,10Z,13Z,16Z,19Z)-Docosahexaenoyl-CoA. (4Z,7Z,10Z,13Z,16Z,19Z)-Docosahexaenoyl-CoA + Acetyl-CoA <=> CoA + (6Z,9Z,12Z,15Z,18Z,21Z)-3-Oxotetracosahexaenoyl-CoA (R07937, EC 2.3.1.16, 2.3.1.176). Catalysed by acetyl-CoA acyltransferase 1: ACAA1 (101363464); sterol carrier protein 2: SCP2 (101367151).
Step 5: New starting compound: (6Z,9Z,12Z,15Z,18Z)-Tetracosapentaenoyl-CoA => (2E,6Z,9Z,12Z,15Z,18Z)-Tetracosahexaenoyl-CoA. (6Z,9Z,12Z,15Z,18Z)-Tetracosapentaenoyl-CoA + Oxygen <=> (2E,6Z,9Z,12Z,15Z,18Z)-Tetracosahexaenoyl-CoA + Hydrogen peroxide (R07950, EC 1.3.3.6). Catalysed by acyl-CoA oxidase: ACOX3, ACOX1.
Step 6: (2E,6Z,9Z,12Z,15Z,18Z)-Tetracosahexaenoyl-CoA => (3R,6Z,9Z,12Z,15Z,18Z)-3-Hydroxytetracosapentaenoyl-CoA. (3R,6Z,9Z,12Z,15Z,18Z)-3-Hydroxytetracosapentaenoyl-CoA <=> (2E,6Z,9Z,12Z,15Z,18Z)-Tetracosahexaenoyl-CoA + H2O (R07951, EC 4.2.1.119). Catalysed by (3R)-3-hydroxyacyl-CoA dehydrogenase / 3a,7a,12a-trihydroxy-5b-cholest-24-enoyl-CoA hydratase / enoyl-CoA hydratase 2: HSD17B4.
Step 7: (3R,6Z,9Z,12Z,15Z,18Z)-3-Hydroxytetracosapentaenoyl-CoA => (6Z,9Z,12Z,15Z,18Z)-3-Oxotetracosapentaenoyl-CoA. (3R,6Z,9Z,12Z,15Z,18Z)-3-Hydroxytetracosapentaenoyl-CoA + NAD+ <=> (6Z,9Z,12Z,15Z,18Z)-3-Oxotetracosapentaenoyl-CoA + NADH + H+ (R07952, EC 1.1.1.-). Catalysed by (3R)-3-hydroxyacyl-CoA dehydrogenase / 3a,7a,12a-trihydroxy-5b-cholest-24-enoyl-CoA hydratase / enoyl-CoA hydratase 2: HSD17B4.
Step 8: (6Z,9Z,12Z,15Z,18Z)-3-Oxotetracosapentaenoyl-CoA => (4Z,7Z,10Z,13Z,16Z)-Docosapentaenoyl-CoA. (4Z,7Z,10Z,13Z,16Z)-Docosapentaenoyl-CoA + Acetyl-CoA <=> CoA + (6Z,9Z,12Z,15Z,18Z)-3-Oxotetracosapentaenoyl-CoA (R07953, EC 2.3.1.16, 2.3.1.176). Catalysed by acetyl-CoA acyltransferase 1: ACAA1; sterol carrier protein 2: SCP2.

Further reactions:
  (4Z,7Z,10Z,13Z,16Z,19Z)-Docosahexaenoyl-CoA => (4Z,7Z,10Z,13Z,16Z,19Z)-Docosahexaenoic acid. (4Z,7Z,10Z,13Z,16Z,19Z)-Docosahexaenoyl-CoA + H2O <=> CoA + (4Z,7Z,10Z,13Z,16Z,19Z)-Docosahexaenoic acid (R08180, EC 3.1.2.2). Catalysed by acyl-coenzyme A thioesterase 1/2/4: 101365289, ACOT4 (101378920).
  Palmitoyl-CoA => Hexadecanoic acid. Palmitoyl-CoA + H2O <=> CoA + Hexadecanoic acid (R01274, EC 3.1.2.2). Catalysed by acyl-coenzyme A thioesterase 1/2/4: 101365289, ACOT4; acyl-coenzyme A thioesterase 7: ACOT7 (101376949).
  Palmitoyl-CoA => 3-Oxostearoyl-CoA + CO2 + CoA. Malonyl-CoA + Palmitoyl-CoA <=> 3-Oxostearoyl-CoA + CoA + CO2 (R07758, EC 2.3.1.199). Catalysed by elongation of very long chain fatty acids protein 6: ELOVL6 (101377904).
  3-Oxostearoyl-CoA + NADPH + H+ => NADP+ + 3-Hydroxyoctadecanoyl-CoA. 3-Oxostearoyl-CoA + NADPH + H+ <=> 3-Hydroxyoctadecanoyl-CoA + NADP+ (R07759, EC 1.1.1.330). Catalysed by 17beta-estradiol 17-dehydrogenase / very-long-chain 3-oxoacyl-CoA reductase: HSD17B12 (101367938).
  3-Hydroxyoctadecanoyl-CoA => (2E)-Octadecenoyl-CoA. 3-Hydroxyoctadecanoyl-CoA <=> (2E)-Octadecenoyl-CoA + H2O (R07760, EC 4.2.1.134). Catalysed by very-long-chain (3R)-3-hydroxyacyl-CoA dehydratase: HACD3 (101365326), HACD4 (101375190), HACD2 (101380540), HACD1 (101382579).
  NADPH + H+ + (2E)-Octadecenoyl-CoA => Stearoyl-CoA. (2E)-Octadecenoyl-CoA + NADPH + H+ <=> Stearoyl-CoA + NADP+ (R07761, EC 1.3.1.93). Catalysed by very-long-chain enoyl-CoA reductase: TECR (101386071).
  Stearoyl-CoA => Oleoyl-CoA. Stearoyl-CoA + 2 Ferrocytochrome b5 + Oxygen + 2 H+ <=> Oleoyl-CoA + 2 Ferricytochrome b5 + 2 H2O (R02222, EC 1.14.19.1). Catalysed by stearoyl-CoA desaturase (Delta-9 desaturase): SCD (101365505), SCD5 (101376759).
  Oleoyl-CoA => (9Z)-Octadecenoic acid. Oleoyl-CoA + H2O <=> CoA + (9Z)-Octadecenoic acid (R08176, EC 3.1.2.2). Catalysed by acyl-coenzyme A thioesterase 1/2/4: 101365289, ACOT4; acyl-coenzyme A thioesterase 7: ACOT7.
  Linoleoyl-CoA => gamma-Linolenoyl-CoA. Linoleoyl-CoA + 2 Ferrocytochrome b5 + Oxygen + 2 H+ <=> gamma-Linolenoyl-CoA + 2 Ferricytochrome b5 + 2 H2O (R03814, EC 1.14.19.3). Catalysed by acyl-CoA 6-desaturase (Delta-6 desaturase): FADS2 (101364529).
  gamma-Linolenoyl-CoA => (6Z,9Z,12Z)-Octadecatrienoic acid. gamma-Linolenoyl-CoA + H2O <=> CoA + (6Z,9Z,12Z)-Octadecatrienoic acid (R08181, EC 3.1.2.2). Catalysed by acyl-coenzyme A thioesterase 1/2/4: 101365289, ACOT4; acyl-coenzyme A thioesterase 7: ACOT7.
  Linoleoyl-CoA => Linoleate. Linoleoyl-CoA + H2O <=> CoA + Linoleate (R08177, EC 3.1.2.2). Catalysed by acyl-coenzyme A thioesterase 1/2/4: 101365289, ACOT4; acyl-coenzyme A thioesterase 7: ACOT7.
  (9Z,12Z,15Z)-Octadecatrienoyl-CoA => (6Z,9Z,12Z,15Z)-Octadecatetraenoyl-CoA. (9Z,12Z,15Z)-Octadecatrienoyl-CoA + 2 Ferrocytochrome b5 + Oxygen + 2 H+ <=> (6Z,9Z,12Z,15Z)-Octadecatetraenoyl-CoA + 2 Ferricytochrome b5 + 2 H2O (R07933, EC 1.14.19.3). Catalysed by acyl-CoA 6-desaturase (Delta-6 desaturase): FADS2.
  (9Z,12Z,15Z)-Octadecatrienoyl-CoA => (9Z,12Z,15Z)-Octadecatrienoic acid. (9Z,12Z,15Z)-Octadecatrienoyl-CoA + H2O <=> CoA + (9Z,12Z,15Z)-Octadecatrienoic acid (R08178, EC 3.1.2.2). Catalysed by acyl-coenzyme A thioesterase 1/2/4: 101365289, ACOT4; acyl-coenzyme A thioesterase 7: ACOT7.
  Oleoyl-CoA => (6Z,9Z)-Octadecadienoyl-CoA. Oleoyl-CoA + 2 Ferrocytochrome b5 + Oxygen + 2 H+ <=> (6Z,9Z)-Octadecadienoyl-CoA + 2 Ferricytochrome b5 + 2 H2O (R12167, EC 1.14.19.3). Catalysed by acyl-CoA 6-desaturase (Delta-6 desaturase): FADS2.
  Stearoyl-CoA => Octadecanoic acid. Stearoyl-CoA + H2O <=> CoA + Octadecanoic acid (R08174, EC 3.1.2.2). Catalysed by acyl-coenzyme A thioesterase 1/2/4: 101365289, ACOT4; acyl-coenzyme A thioesterase 7: ACOT7.
  Eicosanoyl-CoA => Icosanoic acid. Eicosanoyl-CoA + H2O <=> CoA + Icosanoic acid (R08175, EC 3.1.2.2). Catalysed by acyl-coenzyme A thioesterase 1/2/4: 101365289, ACOT4.
  (9Z,12Z,15Z,18Z,21Z)-Tetracosapentaenoyl-CoA => (6Z,9Z,12Z,15Z,18Z,21Z)-Tetracosahexaenoyl-CoA. (9Z,12Z,15Z,18Z,21Z)-Tetracosapentaenoyl-CoA + 2 Ferrocytochrome b5 + Oxygen + 2 H+ <=> (6Z,9Z,12Z,15Z,18Z,21Z)-Tetracosahexaenoyl-CoA + 2 Ferricytochrome b5 + 2 H2O (R11110, EC 1.14.19.3). Catalysed by acyl-CoA 6-desaturase (Delta-6 desaturase): FADS2.
  (9Z,12Z,15Z,18Z)-Tetracosatetraenoyl-CoA => (6Z,9Z,12Z,15Z,18Z)-Tetracosapentaenoyl-CoA. (9Z,12Z,15Z,18Z)-Tetracosatetraenoyl-CoA + 2 Ferrocytochrome b5 + Oxygen + 2 H+ <=> (6Z,9Z,12Z,15Z,18Z)-Tetracosapentaenoyl-CoA + 2 Ferricytochrome b5 + 2 H2O (R11111, EC 1.14.19.3). Catalysed by acyl-CoA 6-desaturase (Delta-6 desaturase): FADS2.
  Icosenoyl-CoA => (8Z,11Z)-Icosadienoyl-CoA. Icosenoyl-CoA + 2 Ferrocytochrome b5 + Oxygen + 2 H+ <=> (8Z,11Z)-Icosadienoyl-CoA + 2 Ferricytochrome b5 + 2 H2O (R12168, EC 1.14.19.3). Catalysed by acyl-CoA 6-desaturase (Delta-6 desaturase): FADS2.
  (8Z,11Z)-Icosadienoyl-CoA => (5Z,8Z,11Z)-Icosatrienoyl-CoA. (8Z,11Z)-Icosadienoyl-CoA + 2 Ferrocytochrome b5 + Oxygen + 2 H+ <=> (5Z,8Z,11Z)-Icosatrienoyl-CoA + 2 Ferricytochrome b5 + 2 H2O (R12169, EC 1.14.19.44). Catalysed by acyl-CoA (8-3)-desaturase (Delta-5 desaturase): FADS1 (101364825).
  (11Z,14Z,17Z)-Icosatrienoyl-CoA => (8Z,11Z,14Z,17Z)-Icosatetraenoyl-CoA. (11Z,14Z,17Z)-Icosatrienoyl-CoA + 2 Ferrocytochrome b5 + Oxygen + 2 H+ <=> (8Z,11Z,14Z,17Z)-Icosatetraenoyl-CoA + 2 Ferricytochrome b5 + 2 H2O (R12170, EC 1.14.19.3). Catalysed by acyl-CoA 6-desaturase (Delta-6 desaturase): FADS2.
  (8Z,11Z,14Z,17Z)-Icosatetraenoyl-CoA => (5Z,8Z,11Z,14Z,17Z)-Icosapentaenoyl-CoA. (8Z,11Z,14Z,17Z)-Icosatetraenoyl-CoA + 2 Ferrocytochrome b5 + Oxygen + 2 H+ <=> (5Z,8Z,11Z,14Z,17Z)-Icosapentaenoyl-CoA + 2 Ferricytochrome b5 + 2 H2O (R11060, EC 1.14.19.44). Catalysed by acyl-CoA (8-3)-desaturase (Delta-5 desaturase): FADS1.
  (5Z,8Z,11Z,14Z,17Z)-Icosapentaenoyl-CoA => (5Z,8Z,11Z,14Z,17Z)-Icosapentaenoic acid. (5Z,8Z,11Z,14Z,17Z)-Icosapentaenoyl-CoA + H2O <=> CoA + (5Z,8Z,11Z,14Z,17Z)-Icosapentaenoic acid (R08179, EC 3.1.2.2). Catalysed by acyl-coenzyme A thioesterase 1/2/4: 101365289, ACOT4.
  (11Z,14Z)-Icosadienoyl-CoA => 8,11,14-Eicosatrienoyl-CoA. (11Z,14Z)-Icosadienoyl-CoA + 2 Ferrocytochrome b5 + Oxygen + 2 H+ <=> 8,11,14-Eicosatrienoyl-CoA + 2 Ferricytochrome b5 + 2 H2O (R12171, EC 1.14.19.3). Catalysed by acyl-CoA 6-desaturase (Delta-6 desaturase): FADS2.
  8,11,14-Eicosatrienoyl-CoA => Dihomo-gamma-linolenate. 8,11,14-Eicosatrienoyl-CoA + H2O <=> CoA + Dihomo-gamma-linolenate (R08182, EC 3.1.2.2). Catalysed by acyl-coenzyme A thioesterase 1/2/4: 101365289, ACOT4.
  8,11,14-Eicosatrienoyl-CoA => Arachidonyl-CoA. 8,11,14-Eicosatrienoyl-CoA + 2 Ferrocytochrome b5 + Oxygen + 2 H+ <=> Arachidonyl-CoA + 2 Ferricytochrome b5 + 2 H2O (R11059, EC 1.14.19.44). Catalysed by acyl-CoA (8-3)-desaturase (Delta-5 desaturase): FADS1.
  Arachidonyl-CoA => Arachidonate. Arachidonyl-CoA + H2O <=> CoA + Arachidonate (R08183, EC 3.1.2.2). Catalysed by acyl-coenzyme A thioesterase 1/2/4: 101365289, ACOT4.
  Palmitoyl-CoA => Sapienoyl-CoA. Palmitoyl-CoA + 2 Ferrocytochrome b5 + Oxygen + 2 H+ <=> Sapienoyl-CoA + 2 Ferricytochrome b5 + 2 H2O (R12172, EC 1.14.19.3). Catalysed by acyl-CoA 6-desaturase (Delta-6 desaturase): FADS2.
  Palmitoyl-CoA => Palmitoleoyl-CoA. Palmitoyl-CoA + 2 Ferrocytochrome b5 + Oxygen + 2 H+ <=> Palmitoleoyl-CoA + 2 Ferricytochrome b5 + 2 H2O (R12173, EC 1.14.19.1). Catalysed by stearoyl-CoA desaturase (Delta-9 desaturase): SCD, SCD5.

Other genes on the map:
  101365672: acyl-coenzyme A amino acid N-acyltransferase 2-like [K00659; EC 2.3.1.65, 3.1.2.27, 3.1.2.2]
  101365978: LOW QUALITY PROTEIN: bile acid-CoA:amino acid N-acyltransferase [K00659; EC 2.3.1.65, 3.1.2.27, 3.1.2.2]
  ELOVL2 (101379042): elongation of very long chain fatty acids protein 2 [K10205; EC 2.3.1.199]
  ELOVL5 (101373589): elongation of very long chain fatty acids protein 5 isoform X1 [K10244; EC 2.3.1.199]
  ELOVL1 (101372184): elongation of very long chain fatty acids protein 1 isoform X2 [K10247; EC 2.3.1.199]
  ELOVL3 (101380206): elongation of very long chain fatty acids protein 3 [K10248; EC 2.3.1.199]
  ELOVL4 (101379613): elongation of very long chain fatty acids protein 4 isoform X1 [K10249; EC 2.3.1.199]
  ELOVL7 (101386520): elongation of very long chain fatty acids protein 7 isoform X1 [K10250; EC 2.3.1.199]

Name of this pathway: Biosynthesis of unsaturated fatty acids - Odobenus rosmarus divergens (Pacific walrus)
KEGG pathway oro01040
Class: Metabolism > Lipid metabolism

Modules complete in this genome:
  Fatty acid elongation in endoplasmic reticulum (M00415)
  beta-Oxidation, peroxisome, VLCFA (M00861)
